Pathway: Proteasome - Metallosphaera cuprina
KEGG pathway mcn03050
Organism: Metallosphaera cuprina (Prokaryotes > Archaea > Thermoproteota > Metallosphaera)
Genes are placed on KEGG's reference pathway by orthology. The organism may not use every step.
Class: Genetic Information Processing > Folding, sorting and degradation

## Genes
Mcup_2021: proteasome-activating nucleotidase [K03420]
Mcup_1983: proteasome subunit alpha [K03432; EC 3.4.25.1]
Mcup_0253: proteasome endopeptidase complex [K03433; EC 3.4.25.1]
Mcup_2015: proteasome endopeptidase complex [K03433; EC 3.4.25.1]
